# Cell cycle organisation > organelle division > mitochondrion and peroxisome division > mitochondrial fission factor (NETWORK/ELM1)

Organism: Olea europaea
Source: MapMan bin assignment (PLAZA 5.0)

Genes assigned to this bin (3):
- Oeu031469.1
- Oeu035572.1
- Oeu047837.1

Identifier: 13.6.2.4
Parent bin: Cell cycle organisation > organelle division > mitochondrion and peroxisome division
